Organism: Olea europaea
Source: MapMan bin assignment (PLAZA 5.0)

Genes assigned to this bin (1):
- Oeu028974.1

MapMan bin: Nutrient uptake > nitrogen assimilation > nitrate uptake system > nitrate transceptor (NRT1.1)
Identifier: 25.1.2.1
Parent bin: Nutrient uptake > nitrogen assimilation > nitrate uptake system
